Glycolysis / Gluconeogenesis - Piscinibacterium candidicorallinum
KEGG pathway pcaz00010
Organism: Piscinibacterium candidicorallinum (Prokaryotes > Bacteria > Betaproteobacteria > Piscinibacterium)
Projected from a reference pathway through KEGG orthologs, so not all of it need apply to this organism.
Only part of this genome's gene assignments is listed here.
Class: Metabolism > Carbohydrate metabolism

Glycolysis (Embden-Meyerhof pathway), glucose => pyruvate (module M00001, complete in this genome):
Step 1: alpha-D-Glucose => alpha-D-Glucose 6-phosphate. ATP + alpha-D-Glucose <=> ADP + alpha-D-Glucose 6-phosphate (R01786, EC 2.7.1.2). Catalysed by glucokinase: ACMDW7_09690, ACMDW7_13200.
Step 2: alpha-D-Glucose 6-phosphate <=> D-Fructose 6-phosphate (R13199, EC 5.3.1.9). Catalysed by glucose-6-phosphate isomerase: pgi (ACMDW7_13190).
Step 3: D-Fructose 6-phosphate => D-Fructose 1,6-bisphosphate. Reaction R00756 or R05805.
Step 4: D-Fructose 1,6-bisphosphate <=> Glycerone phosphate + D-Glyceraldehyde 3-phosphate (R01068, EC 4.1.2.13). Catalysed by fructose-bisphosphate aldolase, class II: fba (ACMDW7_14820).
Step 5: Glycerone phosphate <=> D-Glyceraldehyde 3-phosphate. D-Glyceraldehyde 3-phosphate <=> Glycerone phosphate (R01015, EC 5.3.1.1). Catalysed by triosephosphate isomerase (TIM): tpiA (ACMDW7_10720).
Step 6: D-Glyceraldehyde 3-phosphate <=> 3-Phospho-D-glyceroyl phosphate. D-Glyceraldehyde 3-phosphate + Orthophosphate + NAD+ <=> 3-Phospho-D-glyceroyl phosphate + NADH + H+ (R01061, EC 1.2.1.12). Catalysed by glyceraldehyde 3-phosphate dehydrogenase (phosphorylating): gap (ACMDW7_14835).
Step 7: 3-Phospho-D-glyceroyl phosphate <=> 3-Phospho-D-glycerate. Reaction R01512.
Step 8: 3-Phospho-D-glycerate <=> 2-Phospho-D-glycerate. 2-Phospho-D-glycerate <=> 3-Phospho-D-glycerate (R01518, EC 5.4.2.11). Catalysed by 2,3-bisphosphoglycerate-dependent phosphoglycerate mutase: gpmA (ACMDW7_02590).
Step 9: 2-Phospho-D-glycerate <=> Phosphoenolpyruvate. 2-Phospho-D-glycerate <=> Phosphoenolpyruvate + H2O (R00658, EC 4.2.1.11). Catalysed by enolase 1/2/3: eno (ACMDW7_10580).
Step 10: Phosphoenolpyruvate => Pyruvate. ATP + Pyruvate <=> ADP + Phosphoenolpyruvate (R00200, EC 2.7.1.40). Catalysed by pyruvate kinase: pyk (ACMDW7_14825).

Pyruvate oxidation, pyruvate => acetyl-CoA (module M00307, complete in this genome):
Step 1: Pyruvate + Thiamin diphosphate => 2-(alpha-Hydroxyethyl)thiamine diphosphate. Pyruvate + Thiamin diphosphate <=> 2-(alpha-Hydroxyethyl)thiamine diphosphate + CO2 (R00014, EC 1.2.4.1). Catalysed by pyruvate dehydrogenase E1 component: mdeB (ACMDW7_04775), aceE (ACMDW7_09915).
Step 2: 2-(alpha-Hydroxyethyl)thiamine diphosphate + Enzyme N6-(lipoyl)lysine <=> [Dihydrolipoyllysine-residue acetyltransferase] S-acetyldihydrolipoyllysine + Thiamin diphosphate (R03270, EC 1.2.4.1). Catalysed by pyruvate dehydrogenase E1 component: mdeB, aceE.
Step 3: [Dihydrolipoyllysine-residue acetyltransferase] S-acetyldihydrolipoyllysine <=> Acetyl-CoA + Enzyme N6-(dihydrolipoyl)lysine. Acetyl-CoA + Enzyme N6-(dihydrolipoyl)lysine <=> CoA + [Dihydrolipoyllysine-residue acetyltransferase] S-acetyldihydrolipoyllysine (R02569, EC 2.3.1.12). Catalysed by pyruvate dehydrogenase E2 component (dihydrolipoyllysine-residue acetyltransferase): aceF (ACMDW7_09910).
Alternative to steps 1-3: Pyruvate => Acetyl-CoA. Pyruvate + CoA + NAD+ <=> Acetyl-CoA + CO2 + NADH + H+ (R00209, EC 1.2.1.104). Catalysed by pyruvate dehydrogenase E1 component: mdeB, aceE; dihydrolipoyl dehydrogenase: lpdA (ACMDW7_07345), lpdA (ACMDW7_09900); pyruvate dehydrogenase E2 component (dihydrolipoyllysine-residue acetyltransferase): aceF.
Step 4: Enzyme N6-(dihydrolipoyl)lysine <=> Enzyme N6-(lipoyl)lysine. Enzyme N6-(dihydrolipoyl)lysine + NAD+ <=> Enzyme N6-(lipoyl)lysine + NADH + H+ (R07618, EC 1.8.1.4). Catalysed by dihydrolipoyl dehydrogenase: lpdA.

Further reactions:
beta-D-Glucose => beta-D-Glucose 6-phosphate. ATP + beta-D-Glucose <=> ADP + beta-D-Glucose 6-phosphate (R01600, EC 2.7.1.2). Catalysed by glucokinase: ACMDW7_09690, ACMDW7_13200.
alpha-D-Glucose 6-phosphate <=> beta-D-Glucose 6-phosphate (R02739, EC 5.3.1.9). Catalysed by glucose-6-phosphate isomerase: pgi.
alpha-D-Glucose 6-phosphate <=> beta-D-Fructose 6-phosphate (R02740, EC 5.3.1.9). Catalysed by glucose-6-phosphate isomerase: pgi.
Acetate => Acetyl-CoA. ATP + Acetate + CoA <=> AMP + Diphosphate + Acetyl-CoA (R00235, EC 6.2.1.1). Catalysed by acetyl-CoA synthetase: ACMDW7_10335, acs (ACMDW7_10880).

Modules complete in this genome:
Glycolysis, core module involving three-carbon compounds (M00002)
Gluconeogenesis, oxaloacetate => fructose-6P (M00003)
Glycolysis (Embden-Meyerhof pathway), glucose => pyruvate (M00001)
Pyruvate oxidation, pyruvate => acetyl-CoA (M00307)
